DTTP biosynthesis in Neisseria weixii

Class: Pyrimidine metabolism. Proteins placed by automatic annotation (unreviewed entries).

Member: thymidylate synthase (EC 2.1.1.45). Genes: thyA (EGK74_00035, A0A3N4N3C8)
  dUMP + (6R)-5,10-methylene-5,6,7,8-tetrahydrofolate = 7,8-dihydrofolate + dTMP [RHEA:12104]
